# Itch
Organism: Mus musculus (translated from human by orthology)
Identifier: Q8C863
Protein name: E3 ubiquitin-protein ligase Itchy

Regulation collected from pathway and interaction resources:
- Itch (E3 ubiquitin-protein ligase Itchy) inhibits Itch [HINT, HPRD, NetPath, SPIKE; PMID 11724934, 16055720, 16446428, 17038327, 17592138, 17719543, 17996703, 18718449, 19997087, 22496338, 23146885, 24790097, 26949039, 28475870, 28747490, 31578285, 11526121, 10940313, 19341794]
- Spart (Spartin) activates Itch [BioGRID, HINT, Lit-BM-17, SIGNOR; PMID 20504295, 16055720, 19307600, 33961781, 19580544, 19765186]
- Mapk8 activates Itch [ACSN, KEGG, REACH, SIGNOR, SPIKE, Sparser, iPTMnet, phosphoELM; PMID 16469705, 16446428, 17437719, 23435430, 15358865]
- Numb (Protein numb homolog) activates Itch [Cui2007, HINT, HPRD, NetPath, SIGNOR, SPIKE, SignaLink3, Wang; PMID 12682059, 18628966, 20818436, 23331499]
- Rnf11 (RING finger protein 11) activates Itch [BioGRID, HINT, HPRD, SIGNOR; PMID 14559117, 20676133, 31985874, 19131965]
- Fyn (Tyrosine-protein kinase Fyn) inhibits Itch [PhosphoSite, REACH, SIGNOR, dbPTM, iPTMnet, phosphoELM; PMID 16387660, 17053785]
- Numbl (Numb-like protein) activates Itch [SignaLink3; PMID 16508312, 23331499]
- Akt1 (RAC-alpha serine/threonine-protein kinase) activates Itch [PhosphoSite, SIGNOR, Sparser, iPTMnet; PMID 30517763]
- Atm (Serine-protein kinase ATM) activates Itch [PhosphoSite, SIGNOR, iPTMnet; PMID 23435430]
- Csk (Tyrosine-protein kinase CSK) inhibits Itch [SIGNOR; PMID 16888620]
- N4bp1 (NEDD4-binding protein 1) inhibits Itch [DIP, InnateDB, SPIKE, Wang; PMID 17592138]
- Pcbp2 (Poly(rC)-binding protein 2) activates Itch [InnateDB, SIGNOR, SPIKE; PMID 19881509]
- Sgk3 (Serine/threonine-protein kinase Sgk3) acts on Itch [DOMINO, HPRD, IntAct, Lit-BM-17, PhosphoSite, SPIKE, dbPTM, iPTMnet; PMID 16888620]
- Yap1 (Transcriptional coactivator YAP1) inhibits Itch [SPIKE; PMID 19788416]
- Signalling regulators without a cited paper, each activates Itch: Calm1, Gtpbp1, Ppp3ca, Ppp3cb, Ppp3r1 [Wang]
- Signalling regulators without a cited paper, each acts on Itch: Prkaca [iPTMnet]
- Ar (Androgen receptor) regulates transcription of Itch [HTRIdb; PMID 20610535]
- Phosphorylation at Ser199 by Mapk8 [KEA, REACH, SIGNOR, Sparser; PMID 16446428, 17437719, 23435430]; Mapk8 [PhosphoSite]
- Phosphorylation at Thr222 by Mapk8 [KEA; PMID 16446428]; Mapk8 [PhosphoSite]
- Phosphorylation at Ser232 by Mapk8 [KEA; PMID 16446428]; Mapk8 [PhosphoSite]
- Phosphorylation at Ser257 by Akt1 [PhosphoSite, SIGNOR, Sparser; PMID 30517763]
- Phosphorylation at Thr263 by Mapk8 [SIGNOR; PMID 16446428]
- Phosphorylation at Ser273 by Mapk8 [SIGNOR; PMID 16446428]
- Phosphorylation at Tyr381 by Fyn [KEA, SIGNOR; PMID 16387660]
- Phosphorylation at Ser411 by Sgk3 [PhosphoSite, dbPTM; PMID 16888620]; Prkaca [PhosphoSite]
- Phosphorylation at Thr425 by Csnk2a1 [PhosphoSite]; Prkaca [PhosphoSite]
- Binding partners, no direction known: Arrdc1 [HINT, IntAct, Lit-BM-17; PMID 21191027, 23236378, 23886940, 33961781, 38270169, 26186194]; Arrdc3 [HINT, IntAct, Lit-BM-17; PMID 23236378, 33961781, 38270169]; Atn1 [HPRD, SPIKE; PMID 9647693, 16713569]; Cbl [HPRD, SPIKE; PMID 12226085]; Cblc [DOMINO, HPRD, IntAct, Lit-BM-17, SPIKE; PMID 12226085]; Cpsf6 [HINT, HPRD; PMID 16055720, 35271311]; Dok1 [Cui2007, Wang]; Entrep1 [HINT, IntAct; PMID 33961781, 34927784]; Jun [BioGRID, HPRD; PMID 16901904, 19806201, 17110928]; Map3k1 [NetPath, SPIKE; PMID 19710465]; Mlana [HINT, InnateDB; PMID 15703212, 20491914, 37219487]; Ndfip2 [HPRD, LMPID; PMID 15252135, 20855944]; Nedd9 [DOMINO, HPRD, Lit-BM-17, SPIKE; PMID 15051726]; Snw1 [Cui2007, Wang]; Tmem51 [HINT, IntAct; PMID 33961781, 37219487]; Ube2d3 [HINT, InnateDB; PMID 23644597, 25723849, 30017913, 19881509]; Ube2l3 [HINT, InnateDB; PMID 15350225, 15678106, 17592138, 17719543, 17996703, 18718449, 20068034, 22009753, 25723849, 26245901, 26949039, 27182664, 29212706, 29378950, 29515120, 29643511, 30017913, 34999730, 17038327]; Usp9x [BioGRID, InnateDB; PMID 19341794, 17038327]